Lysine degradation in Aeromonas bestiarum
Subsystem of Aeromonas_bestiarum_S19_bc19_testmultiplegenomes (TheMEMOLab/SalmonMicrobialGenomeAtlas_SMGA), a genome-scale metabolic model of Aeromonas bestiarum. It holds 3 reactions and 3 genes.
The model file names no subsystems; reactions are grouped by the subsystem or pathway that their identifiers have in BiGG, VMH, KEGG or MetaCyc, so a group may be only a fragment of its pathway.

- H+ + L-Lysine -> CO2 + 1,5-Diaminopentane in the cytosol. L lysine carboxy lyase cadaverine forming (EC 4.1.1.18), encoded by Aeromonas_bestiarum_S19_bc19__testmultiplegenomes.RAST.CDS.2963.
- H+ + NADH + Crotonoyl-CoA -> NAD+ + Butanoyl-CoA in the cytosol. Butanoyl CoA acceptor 2 3 oxidoreductase (EC 1.3.1.44, 1.3.8.1), encoded by Aeromonas_bestiarum_S19_bc19__testmultiplegenomes.RAST.CDS.1792 or Aeromonas_bestiarum_S19_bc19__testmultiplegenomes.RAST.CDS.3685.
- 6-Amino-2-oxohexanoate -> H2O + H+ + Delta1-Piperideine-2-carboxylate in the cytosol. R04175, encoded by unknown gene.